Ubiquinone biosynthesis in Neomicrococcus aestuarii B18

Genome GCF_001887245.1 (Actinomycetota); 4 of 9 orthologous groups present.

- UbiA, 4-hydroxybenzoate polyprenyltransferase (COG0382; EC 2.5.1.39): BHE16_RS05750 (WP_071894078.1, 414 aa)
- UbiH, 2-polyprenyl-6-methoxyphenol hydroxylase (COG0654; EC 1.14.13.240): BHE16_RS06635 (WP_232317960.1, 599 aa), BHE16_RS07095 (WP_071894282.1, 634 aa), BHE16_RS09150 (WP_071895321.1, 582 aa), BHE16_RS10000 (WP_084637359.1, 384 aa)
- AarF, Probable protein kinase of UbiI (COG0661): BHE16_RS08110 (WP_071894443.1, 676 aa)
- UbiG, 2-polyprenyl-6-hydroxyphenol methylase (COG2227; EC 2.1.1.222): BHE16_RS09885 (WP_071894707.1, 225 aa)
Not found in this genome: UbiC (COG3161), UbiD (COG0043), UbiX (COG0163), COQ7 (COG2941), COQ4 (COG5031)
